Malonyl-CoA biosynthesis in Streptococcus pneumoniae D39

Class: Lipid metabolism. Proteins placed by automatic annotation (unreviewed entries).

Sub-pathway: malonyl-CoA from acetyl-CoA
Step 1 of 1: biotin carboxylase (EC 6.3.4.14). Genes: accC (SPD_0388, A0A0H2ZNI3)
  N(6)-biotinyl-L-lysyl-[protein] + hydrogencarbonate + ATP = N(6)-carboxybiotinyl-L-lysyl-[protein] + ADP + phosphate + H(+) [RHEA:13501]
Step 1 of 1: acetyl-CoA carboxytransferase (EC 2.1.3.15). Genes: accD (SPD_0389, A0A0H2ZMQ2)
  N(6)-carboxybiotinyl-L-lysyl-[protein] + acetyl-CoA = N(6)-biotinyl-L-lysyl-[protein] + malonyl-CoA [RHEA:54728]
